# TLE3
Organism: Homo sapiens

Predicted complexes listed under this subunit:
TLE3, MYH4 [hu.MAP2]
MYH1, MYH8, TLE3, MYH2 [hu.MAP2]
SORBS3, TLE3, NFX1, ASB9, HES7 [Compleat, NetworkBlast]
VDR, TLE3, NFX1, HES5, ASB9, HES7 [Compleat, NetworkBlast]
FOXG1, TLE3, NFX1, HES1, HES6, TCF12 [Compleat, NetworkBlast]
ID1, ASCL1, ID2, TLE3, HES1, HES6, TCF12 [Compleat, NetworkBlast]
EYA2, SIX3, TLE3, TLE5, SIX1, EYA1, DACH1 [Compleat, NetworkBlast]
RIPPLY3, TLE1, TLE2, TLE3, TLE4, EN1, TLE5, RIPPLY1, RIPPLY2 [hu.MAP3]
ID1, ASCL1, ID2, TLE3, NFX1, HES1, SIRT1, HES6, TCF12 [Compleat, NetworkBlast]
MYOM1, RIPPLY3, TLE1, TLE2, TLE3, TLE4, TLE5, RIPPLY1, MYBPC2, RIPPLY2, MYL11, TBX20 [hu.MAP2]
TBX1, RIPPLY3, TLE1, TLE2, TLE3, TLE4, EN1, TLE5, RIPPLY1, HES1, HLX, RIPPLY2, TIFA, HES4 [hu.MAP3]
ERC2, TBX1, MFAP4, RIPPLY3, TLE1, TLE2, TLE3, TLE4, EN1, TLE5, RIPPLY1, HES1, HLX, RIPPLY2, TIFA, HES4 [hu.MAP3]
LDB3, LATS1, PYGM, MYH7, NEB, TNNT3, MYOM1, MYOM2, MYBPC1, TLE3, TSPAN33, TTN, MYL11, RSPH6A, MYOZ1, LATS2, MYH13 [hu.MAP3]
LDB3, LATS1, MYL1, MYH3, PYGM, MYH7, MYH6, MYH8, NEB, ACTN2, TNNT3, MYOM1, MYOM2, MYBPC1, TLE3, MYBPC2, HIF1A, TSPAN33, TTN, MYL11, RSPH6A, MYOZ1, LATS2, MYH13, MYH4 [hu.MAP3]
LDB3, LATS1, MYL1, MYH3, PYGM, MYH1, MYH7, MYH6, MYH8, NEB, ACTN2, TNNT3, MYOM1, MYOM2, MYBPC1, TLE3, MYBPC2, HIF1A, TSPAN33, TTN, MYL11, RSPH6A, MYOZ1, MYH2, MYH13, MYH4 [hu.MAP3]
LDB3, LATS1, MYL1, CKM, MYH3, PYGM, MYH1, MYH7, MYH6, MYH8, NEB, ACTN2, TNNT3, MYOM1, MYOM2, MYBPC1, MECOM, TLE3, ACTN3, MYBPC2, HIF1A, TSPAN33, ABTB2, TTN, MYL11, RSPH6A, MYOZ1, MYH2, MYH13, MYH4 [hu.MAP3]